Organism: Nesidiocoris tenuis. Proteins placed by automatic annotation (unreviewed entries).

Other members. Genes: NTEN_LOCUS1336 (A0A6H5FY53), NTEN_LOCUS12914 (A0A6H5GT86), NTEN_LOCUS18353 (A0A6H5H9Y4), NTEN_LOCUS17945 (A0A6H5HBR4), NTEN_LOCUS19110 (A0A6H5HDE2)

Pathway: 5-methoxycarbonylmethyl-2-thiouridine-tRNA biosynthesis (trna modification) in Nesidiocoris tenuis.
